Organism: Arthrobacter wenxiniae. Proteins placed by automatic annotation (unreviewed entries).

Member: thymidylate synthase (EC 2.1.1.45). Genes: thyA (G6034_00125, A0A7Y7IEA9)
  dUMP + (6R)-5,10-methylene-5,6,7,8-tetrahydrofolate = 7,8-dihydrofolate + dTMP [RHEA:12104]

Pathway: dTTP biosynthesis (pyrimidine metabolism) in Arthrobacter wenxiniae.
